Organism: Duganella phyllosphaerae. Proteins placed by automatic annotation (unreviewed entries).

Sub-pathway: XMP from IMP
Step 1 of 1: IMP dehydrogenase (EC 1.1.1.205). Genes: guaB (DUPY_18790, A0A1E7WUP2)
  IMP + NAD(+) + H2O = XMP + NADH + H(+) [RHEA:11708]

Pathway: XMP biosynthesis via de novo pathway (purine metabolism) in Duganella phyllosphaerae.
